Amino acid catabolism

Organism: Vigna angularis
Source: Plant Reactome R-VAN-5655124; GO: amino acid catabolic process (GO:0009063)

Inferred computationally, by protein orthology, from the curated rice pathway; names of forms and residue numbers follow that pathway's proteins.

Part of: Amino acid metabolism
Sub-pathways:
- Asparagine degradation I
- Glutamate degradation
- Lysine degradation II
- Phenylalanine degradation III
- Threonine degradation
- tyrosine degradation I
- Proline degradation
- Valine degradation
- Cysteine degradation

Participating genes (sub-pathways included) (59): LOC108319723, LOC108320304, LOC108322891, LOC108323878, LOC108324939, LOC108325121, LOC108325192, LOC108326803, LOC108329290, LOC108330711, LOC108331166, LOC108331712, LOC108331990, LOC108332201, LOC108333628, LOC108333866, LOC108336173, LOC108336256, LOC108337002, LOC108338056, LOC108338988, LOC108340593, LOC108340759, LOC108342393, LOC108343752, LOC108343866, LOC108344718, LOC108346238, LR48_Vigan01g073500, LR48_Vigan01g143900, LR48_Vigan01g237900, LR48_Vigan01g288000, LR48_Vigan01g319400, LR48_Vigan02g152100, LR48_Vigan02g226700, LR48_Vigan02g266300, LR48_Vigan03g304500, LR48_Vigan03g304600, LR48_Vigan04g014900, LR48_Vigan04g138100, LR48_Vigan04g238900, LR48_Vigan05g026000, LR48_Vigan05g031900, LR48_Vigan06g022300, LR48_Vigan06g115300, LR48_Vigan07g015400, LR48_Vigan07g225300, LR48_Vigan07g228600, LR48_Vigan08g015700, LR48_Vigan08g154300, LR48_Vigan08g193500, LR48_Vigan09g196900, LR48_Vigan09g261200, LR48_Vigan10g157000, LR48_Vigan10g215500, LR48_Vigan10g215600, LR48_Vigan11g109600, LR48_Vigan404s002700, LR48_Vigan845s002200